A KEGG organism pathway
Organism: Bradyrhizobium amphicarpaeae (Prokaryotes > Bacteria > Alphaproteobacteria > Bradyrhizobium)
The steps and any description are KEGG's general ones. This genome's genes are matched to them by orthology.

[Reactions]
L-Selenocysteine => L-Alanine + Hydrogen selenide. L-Selenocysteine + Reduced acceptor <=> Hydrogen selenide + L-Alanine + Acceptor (R03599, EC 4.4.1.16). Catalysed by cysteine desulfurase / selenocysteine lyase: CIT40_00830, CIT40_14240, CIT40_16155.
Selenate => Adenylyl selenate. ATP + Selenate <=> Diphosphate + Adenylyl selenate (R04929, EC 2.7.7.4). Catalysed by bifunctional enzyme CysN/CysC: cysC (CIT40_27720); sulfate adenylyltransferase subunit 2: cysD (CIT40_27715).
L-Selenocystathionine => Selenohomocysteine. L-Selenocystathionine + H2O <=> Selenohomocysteine + Ammonia + Pyruvate (R04941, EC 4.4.1.13). Catalysed by cysteine-S-conjugate beta-lyase: metC (CIT40_14840).
Selenohomocysteine => L-Selenomethionine. Selenohomocysteine + 5-Methyltetrahydropteroyltri-L-glutamate <=> L-Selenomethionine + Tetrahydropteroyltri-L-glutamate (R09365, EC 2.1.1.13, 2.1.1.14). Catalysed by 5-methyltetrahydrofolate--homocysteine methyltransferase: metH (CIT40_28005); 5-methyltetrahydropteroyltriglutamate--homocysteine methyltransferase: CIT40_00580, CIT40_20060.
L-Selenomethionine => Methaneselenol. L-Selenomethionine + H2O <=> Methaneselenol + Ammonia + 2-Oxobutanoate (R04770, EC 4.4.1.11). Catalysed by methionine-gamma-lyase: CIT40_21495.
L-Selenomethionine => Selenomethionyl-tRNA(Met). ATP + L-Selenomethionine + tRNA(Met) <=> AMP + Diphosphate + Selenomethionyl-tRNA(Met) (R04773, EC 6.1.1.10). Catalysed by methionyl-tRNA synthetase: metG (CIT40_15320).
Selenate => Selenite. Selenite + H2O + Ferricytochrome c <=> Selenate + Ferrocytochrome c (R07229, EC 1.97.1.9). Catalysed by putative selenate reductase molybdopterin-binding subunit: CIT40_22965.
Selenite => Hydrogen selenide. Hydrogen selenide + 3 NADP+ + 3 H2O <=> Selenite + 3 NADPH + 5 H+ (R03596, EC 1.8.1.9). Catalysed by thioredoxin reductase (NADPH): trxB (CIT40_04595), CIT40_21390, CIT40_29025.
Methylselenic acid => Methaneselenol. 2 NADPH + 2 H+ + Methylselenic acid <=> 2 NADP+ + 2 H2O + Methaneselenol (R09372, EC 1.8.1.9). Catalysed by thioredoxin reductase (NADPH): trxB, CIT40_21390, CIT40_29025.

[Compounds on the reference map, across all species]
Protein; L-Alanine; Hydrogen selenide; Dimethyl selenide; Selenophosphoric acid; L-Selenomethionine; Selenomethionyl-tRNA(Met); Selenite; Adenylyl selenate; L-Selenocysteine; Se-Methyl-L-selenocysteine; Se-Methylselenomethionine; gamma-Glutamyl-Se-methylselenocysteine; Selenate; Selenohomocysteine; L-Selenocystathionine; Methaneselenol; L-Seryl-tRNA(Sec); L-Selenocysteinyl-tRNA(Sec); O-Phosphoseryl-tRNA(Sec); Selenodiglutathione; Glutathioselenol; Trimethylselenonium; 1-Methylseleno-N-acetyl-D-galactosamine; Methylselenic acid; Methylselenopyruvate; Methylselenocysteine Se-oxide

The pathway described above: Selenocompound metabolism - Bradyrhizobium amphicarpaeae
KEGG pathway brq00450
Class: Metabolism > Metabolism of other amino acids
